One subsystem of Path2Models BMID000000140925, a genome-scale metabolic model of Desulfatibacillum alkenivorans (strain AK-01): 6 reactions.
The model assigns no subsystems; reactions are grouped by the KEGG pathway of their KEGG reaction, so a group may be only a fragment of its pathway. Arrows are two-way because the pipeline did not curate directions.

reaction | equation | compartment | EC | gene rule | PMID
4,5:9,10-diseco-3-hydroxy-5,9,17-trioxoandrosta-1(10),2-diene-4-oate hydrolase ( (2Z,4Z)-2-hydroxyhexa-2,4-dienoate-forming) | H2O + 3-Hydroxy-5,9,17-trioxo-4,5:9,10-disecoandrosta-1(10),2-dien-4-oate ⇌ H(+) + 2-Hydroxy-cis-hex-2,4-dienoate + 9,17-dioxo-1,2,3,4,10,19-hexanorandrostan-5-oate | intracellular | 3.7.1.17 | - | -
3,4-Dihydroxy-9,10-secoandrosta-1,3,5(10)-triene-9,17-dione:oxygen 4,5-oxidoreductase (decyclizing) | H(+) + 3-Hydroxy-5,9,17-trioxo-4,5:9,10-disecoandrosta-1(10),2-dien-4-oate ⇌ 3,4-dihydroxy-9,10-secoandrosta-1,3,5(10)-triene-9,17-dione + dioxygen | intracellular | 1.13.11.25 | - | -
3-hydroxy-9,10-secoandrosta-1,3,5(10)-triene-9,17-dione,FMNH2:oxygen oxidoreductase | H(+) + H2O + 3,4-dihydroxy-9,10-secoandrosta-1,3,5(10)-triene-9,17-dione + flavin mononucleotide ⇌ FMNH2 + dioxygen + 3-hydroxy-9,10-secoandrosta-1,3,5(10)-triene-9,17-dione | intracellular | 1.14.14.12 | - | -
R09885 | 3-hydroxy-9,10-secoandrosta-1,3,5(10)-triene-9,17-dione ⇌ 9alpha-hydroxyandrosta-1,4-diene-3,17-dione | intracellular | - | - | -
androsta-1,4-diene-3,17-dione,NADH:oxygen oxidoreductase (9alpha-hydroxylating) | H2O + 9alpha-hydroxyandrosta-1,4-diene-3,17-dione + NAD(+) ⇌ H(+) + NADH(2-) + androsta-1,4-diene-3,17-dione + dioxygen | intracellular | 1.14.13.142 | - | -
androstenedione:acceptor Delta1-oxidoreductase | androstenedione + an oxidized electron acceptor ⇌ AH2 + androsta-1,4-diene-3,17-dione | intracellular | 1.3.99.4 | - | -

Subsystem: Steroid degradation